A KEGG organism pathway
Organism: Corynebacterium breve (Prokaryotes > Bacteria > Actinomycetota > Corynebacterium)
Derived from the reference map by orthology, which does not show that the pathway is active here.

Reactions
- L-Tyrosine <=> 3-(4-Hydroxyphenyl)pyruvate. L-Tyrosine + 2-Oxoglutarate <=> 3-(4-Hydroxyphenyl)pyruvate + L-Glutamate (R00734, EC 2.6.1.9). Catalysed by histidinol-phosphate aminotransferase: QP027_00315, QP027_07275.
- L-Tyrosine <=> Phenol. L-Tyrosine + H2O <=> Phenol + Pyruvate + Ammonia (R00728, EC 4.1.99.2). Catalysed by tyrosine phenol-lyase: QP027_11135.
- 2,5-Dihydroxybenzoate => Maleylpyruvate. 2,5-Dihydroxybenzoate + Oxygen <=> Maleylpyruvate (R02656, EC 1.13.11.4). Catalysed by gentisate 1,2-dioxygenase: QP027_03515.
- Maleylpyruvate <=> 3-Fumarylpyruvate (R03868, EC 5.2.1.4). Catalysed by maleylpyruvate isomerase: QP027_03505.
- 3-Fumarylpyruvate => Pyruvate + Fumarate. 3-Fumarylpyruvate + H2O <=> Fumarate + Pyruvate (R01085, EC 3.7.1.5). Catalysed by acylpyruvate hydrolase: QP027_03510.
- Succinate semialdehyde => Succinate. Succinate semialdehyde + NAD+ + H2O <=> Succinate + NADH + H+ (R00713, EC 1.2.1.16). Catalysed by succinate-semialdehyde dehydrogenase / glutarate-semialdehyde dehydrogenase: QP027_03550, QP027_12235.
- Succinate semialdehyde => Succinate. Succinate semialdehyde + NADP+ + H2O <=> Succinate + NADPH + H+ (R00714, EC 1.2.1.16, 1.2.1.79). Catalysed by succinate-semialdehyde dehydrogenase / glutarate-semialdehyde dehydrogenase: QP027_03550, QP027_12235.
- 3,4-Dihydroxyphenylethyleneglycol <=> 3,4-Dihydroxymandelaldehyde. 3,4-Dihydroxyphenylethyleneglycol + NAD+ <=> 3,4-Dihydroxymandelaldehyde + NADH + H+ (R04880, EC 1.1.1.1). Catalysed by alcohol dehydrogenase, propanol-preferring: QP027_12265, QP027_12270, QP027_12275.

Name of this pathway: Tyrosine metabolism - Corynebacterium breve
KEGG pathway cbre00350
Class: Metabolism > Amino acid metabolism
